Pathway: beta-Lactam resistance - Rasiella rasia
KEGG pathway mgel01501
Organism: Rasiella rasia (Prokaryotes > Bacteria > Bacteroidota > Rasiella)
Projected from a reference pathway through KEGG orthologs, so not all of it need apply to this organism.
Only part of this genome's gene assignments is listed here.
Class: Human Diseases > Drug resistance: antimicrobial

The beta-lactam antibiotics are the most widely used group of antibiotics, which exert their effect by interfering with the structural crosslinking of peptidoglycans in bacterial cell walls. Over the past decades, a rapid increase in the number of beta-lactam-resistant clinical isolates is observed. Bacterial resistance to beta-lactam antibiotics can be achieved by any of the following strategies: producing inactivating enzymes called beta-lactamases, altering the beta-lactam targets of penicillin-binding proteins (PBPs), reducing transport of beta-lactams into the periplasmic space via changes in porins, and using the mechanisms for exclusion of beta-lactams by way of efflux pumps. Resistance may result from intrinsic properties of organisms, through gene mutations, and through plasmid- and transposon-specified genes.

[Interactions and regulation (reference wiring, genes placed by orthology)]
G5B37_01935 [nagZ] indirectly inhibits G5B37_07680 [blaI]/G5B37_13425 [blaI].
blaOXA inhibits beta-Lactam antibiotics.
beta-Lactam antibiotics inhibits G5B37_10455 [mrcA], mrdA, G5B37_12700 [ftsI] and the complex of G5B37_05910 [acrA] + G5B37_08945 [tolC]/G5B37_05900 [oprM].
beta-Lactam antibiotics activates G5B37_07685 [blaR1]/G5B37_07785 [blaR1].
G5B37_07685 [blaR1]/G5B37_07785 [blaR1] inhibits G5B37_07680 [blaI]/G5B37_13425 [blaI].

[Genes]
G5B37_01935: serine hydrolase [K01207; EC 3.2.1.52]
G5B37_07680: BlaI/MecI/CopY family transcriptional regulator [K02171]
G5B37_13425: BlaI/MecI/CopY family transcriptional regulator [K02171]
G5B37_07685: M56 family metallopeptidase [K02172]
G5B37_07785: hypothetical protein [K02172]
G5B37_05910: efflux RND transporter periplasmic adaptor subunit [K03585]
G5B37_12700: transpeptidase family protein [K03587; EC 3.4.16.4]
G5B37_10455: penicillin-binding protein [K05366; EC 2.4.99.28, 3.4.16.4]
mrdA (G5B37_07350): penicillin-binding protein 2 [K05515; EC 3.4.16.4]
G5B37_08945: TolC family protein [K12340]
blaOXA (G5B37_04030): beta-lactamase class D [K17838; EC 3.5.2.6]
G5B37_05900: efflux transporter outer membrane subunit [K18139]
